(R)-mevalonate biosynthesis in Halorubrum aquaticum

Class: Metabolic intermediate biosynthesis. Proteins placed by automatic annotation (unreviewed entries).

Sub-pathway: (R)-mevalonate from acetyl-CoA
Step 3 of 3: hydroxymethylglutaryl-CoA reductase (NADPH) (EC 1.1.1.34). Genes: SAMN04488066_105164 (A0A1I3AFF7)
  (R)-mevalonate + 2 NADP(+) + CoA = (3S)-3-hydroxy-3-methylglutaryl-CoA + 2 NADPH + 2 H(+) [RHEA:15989]
